Purine biosynthesis in Flexistipes sinusarabici DSM 4947

Genome GCF_000218625.1 (Deferribacterota); 15 of 20 orthologous groups present.

- PurF, Glutamine phosphoribosylpyrophosphate amidotransferase (COG0034; EC 2.4.2.14): FLEXSI_RS01665 (WP_013885539.1, 463 aa)
  5-phospho-beta-D-ribosylamine + L-glutamate + diphosphate = 5-phospho-alpha-D-ribose 1-diphosphate + L-glutamine + H2O
- PurD, Phosphoribosylamine-glycine ligase (COG0151; EC 6.3.4.13): FLEXSI_RS03990 (WP_013885961.1, 427 aa)
  5-phospho-beta-D-ribosylamine + glycine + ATP = N(1)-(5-phospho-beta-D-ribosyl)glycinamide + ADP + phosphate + H(+)
- PurN, Folate-dependent phosphoribosylglycinamide formyltransferase (COG0299; EC 2.1.2.2): FLEXSI_RS00520 (WP_013885315.1, 203 aa)
  N(1)-(5-phospho-beta-D-ribosyl)glycinamide + (6R)-10-formyltetrahydrofolate = N(2)-formyl-N(1)-(5-phospho-beta-D-ribosyl)glycinamide + (6S)-5,6,7,8-tetrahydrofolate + H(+)
- PurL1, Phosphoribosylformylglycinamidine (FGAM) synthase, synthetase domain (COG0046; EC 6.3.5.3): FLEXSI_RS01660 (WP_013885538.1, 743 aa)
  N(2)-formyl-N(1)-(5-phospho-beta-D-ribosyl)glycinamide + L-glutamine + ATP + H2O = 2-formamido-N(1)-(5-O-phospho-beta-D-ribosyl)acetamidine + L-glutamate + ADP + phosphate + H(+)
- PurL2, Phosphoribosylformylglycinamidine (FGAM) synthase, glutamine amidotransferase domain (COG0047; EC 6.3.5.3): FLEXSI_RS01655 (WP_013885537.1, 231 aa)
  N(2)-formyl-N(1)-(5-phospho-beta-D-ribosyl)glycinamide + L-glutamine + ATP + H2O = 2-formamido-N(1)-(5-O-phospho-beta-D-ribosyl)acetamidine + L-glutamate + ADP + phosphate + H(+)
- PurS, Phosphoribosylformylglycinamidine (FGAM) synthase, PurS subunit (COG1828; EC 6.3.5.3): FLEXSI_RS01650 (WP_013885536.1, 77 aa)
  N(2)-formyl-N(1)-(5-phospho-beta-D-ribosyl)glycinamide + L-glutamine + ATP + H2O = 2-formamido-N(1)-(5-O-phospho-beta-D-ribosyl)acetamidine + L-glutamate + ADP + phosphate + H(+)
- PurM, Phosphoribosylaminoimidazole (AIR) synthetase (COG0150; EC 6.3.3.1): FLEXSI_RS00525 (WP_013885316.1, 344 aa)
  2-formamido-N(1)-(5-O-phospho-beta-D-ribosyl)acetamidine + ATP = 5-amino-1-(5-phospho-beta-D-ribosyl)imidazole + ADP + phosphate + H(+)
- PurE, Phosphoribosylcarboxyaminoimidazole (NCAIR) mutase (COG0041; EC 5.4.99.18): FLEXSI_RS03995 (WP_013885962.1, 168 aa)
  5-carboxyamino-1-(5-phospho-D-ribosyl)imidazole + H(+) = 5-amino-1-(5-phospho-D-ribosyl)imidazole-4-carboxylate
- PurC, Phosphoribosylaminoimidazole-succinocarboxamide (SAICAR) synthase (COG0152; EC 6.3.2.6): FLEXSI_RS00350 (WP_013885280.1, 292 aa)
  5-amino-1-(5-phospho-D-ribosyl)imidazole-4-carboxylate + L-aspartate + ATP = (2S)-2-[5-amino-1-(5-phospho-beta-D-ribosyl)imidazole-4-carboxamido]succinate + ADP + phosphate + 2 H(+)
- PurB, Adenylosuccinate lyase (COG0015; EC 4.3.2.2): FLEXSI_RS07300 (WP_013886569.1, 478 aa)
  (1) N(6)-(1,2-dicarboxyethyl)-AMP = fumarate + AMP. (2) (2S)-2-[5-amino-1-(5-phospho-beta-D-ribosyl)imidazole-4-carboxamido]succinate = 5-amino-1-(5-phospho-beta-D-ribosyl)imidazole-4-carboxamide + fumarate
- PurH, Phosphoribosylaminoimidazolecarboxamide formyltransferase (AICAR transformylase) (COG0138; EC 2.1.2.3): FLEXSI_RS03985 (WP_013885960.1, 516 aa)
  (6R)-10-formyltetrahydrofolate + 5-amino-1-(5-phospho-beta-D-ribosyl)imidazole-4-carboxamide = 5-formamido-1-(5-phospho-D-ribosyl)imidazole-4-carboxamide + (6S)-5,6,7,8-tetrahydrofolate
- PurA, Adenylosuccinate synthase (COG0104; EC 6.3.4.4): FLEXSI_RS03125 (WP_013885805.1, 428 aa)
  IMP + L-aspartate + GTP = N(6)-(1,2-dicarboxyethyl)-AMP + GDP + phosphate + 2 H(+)
- GuaB, IMP dehydrogenase/GMP reductase (COG0516; EC 1.1.1.205): FLEXSI_RS09180 (WP_013886914.1, 489 aa)
  IMP + NAD(+) + H2O = XMP + NADH + H(+)
- GuaA1, GMP synthase, glutamine amidotransferase domain (COG0518; EC 6.3.5.2): FLEXSI_RS09175 (WP_013886913.1, 516 aa)
  XMP + L-glutamine + ATP + H2O = GMP + L-glutamate + AMP + diphosphate + 2 H(+)
- GuaA2, GMP synthase, PP-ATPase domain/subunit (COG0519; EC 6.3.5.2): FLEXSI_RS09175 (WP_013886913.1, 516 aa)
  XMP + L-glutamine + ATP + H2O = GMP + L-glutamate + AMP + diphosphate + 2 H(+)
Not found in this genome: PurT (COG0027), PurU (COG0788), PurK (COG0026), PurP (COG1759), PurO (COG3363)
